Organism: Rattus norvegicus (translated from human by orthology)
Evidence: text mining, prediction, high-throughput screens or automatic expansion of pathway diagrams; not curated as such by hand

Text-mined or predicted regulation:
- Gata3 induces transcription of [this gene product] [ExTRI; PMID 22848398]
- Transcription factors without a cited paper, each regulates transcription of [this gene product]: A0A8I5ZJF5, A0A8I6AE94, Crem, E2f5, Irf2, Irf9, [this gene product], Mbd2, Mynn, Neurod1, Nfe2l2, Nr4a1, Smad1, Tcf3, Tfdp1, Thap1, Zkscan1, Znf740 [ReMap, DoRothEA confidence D]; A0A8I5ZMQ8 [ENCODE-distal, PAZAR, DoRothEA confidence D]; A6IBW0, Batf, Fosl1, Gata1 [ENCODE-proximal]; E2f6 [ENCODE-distal, ReMap, DoRothEA confidence D]; Egr1, Ets1, Hnf4a, Prdm14 [PAZAR, DoRothEA confidence D]; Ep300, Irf1, Max, Rad21 [ENCODE-distal]; Fli1 [ARACNe-GTEx, RegNetwork, TRED, DoRothEA confidence D]; Klf1 [HOCOMOCO, ReMap, DoRothEA confidence C]; Spi1 [ARACNe-GTEx, PAZAR, DoRothEA confidence D]; Srebf1 [JASPAR, ReMap, DoRothEA confidence C]; Tal1 [ARACNe-GTEx, ENCODE-proximal, PAZAR, DoRothEA confidence D]; Zbtb7a [ENCODE-distal, ENCODE-proximal, ReMap, DoRothEA confidence D]

Target: Lyl1
Identifier: Q66HH3
Protein name: Protein lyl-1